Pantoea allii DOAB1050

Carbohydrate-active enzymes of this genome, by CAZy family (locus or protein name [GenBank protein]).
Taxonomy ID: 574096
Lineage: cellular organisms; Bacteria; Pseudomonadati; Pseudomonadota; Gammaproteobacteria; Enterobacterales; Erwiniaceae; Pantoea
Glycoside Hydrolases (GH) in 54 proteins; GlycosylTransferases (GT) in 53 proteins; Polysaccharide Lyases (PL) in 1 proteins; Carbohydrate Esterases (CE) in 3 proteins; Carbohydrate-Binding Modules (CBM) in 9 proteins

GH1
  ACRPHS_14020 [XUW28275.1]
  ACRPHS_00140 [XUW29577.1]
  ACRPHS_13320 [XUW28144.1]
  ACRPHS_05730 [XUW30602.1]
  ACRPHS_04745 [XUW30425.1]
  ACRPHS_16635 [XUW28752.1]
  ACRPHS_21265 [XUW31836.1]
GH2
  ACRPHS_19770 [XUW29323.1]
GH3
  ACRPHS_15025 (BglX) [XUW28457.1]
  ACRPHS_10905 [XUW27708.1]
  ACRPHS_13725 (NagZ) [XUW28220.1]
GH4
  ACRPHS_04505 [XUW31524.1]
  ACRPHS_09750 [XUW31334.1]
GH8
  ACRPHS_20855 [XUW29511.1]
GH10
  ACRPHS_19560 [XUW29282.1]
GH13
  ACRPHS_09190 (AmyA) [XUW31234.1]
  ACRPHS_01840 [XUW29888.1]
  ACRPHS_11970 (TreY) [XUW27907.1]
GH15
  ACRPHS_15060 [XUW28464.1]
  ACRPHS_21850 [XUW31725.1]
GH23
  ACRPHS_06065 (MltF) [XUW30664.1]
  ACRPHS_13445 (EmtA) [XUW28168.1]
  ACRPHS_04485 (MltC) [XUW30377.1]
  ACRPHS_18090 (SltY) [XUW29023.1]
GH23+CBM50+CBM50
  ACRPHS_17165 (MltD) [XUW28850.1]
GH24
  ACRPHS_03600 [XUW30218.1]
  ACRPHS_03320 [XUW30166.1]
  ACRPHS_16815 [XUW28786.1]
GH28
  ACRPHS_19810 [XUW31672.1]
  ACRPHS_15815 [XUW28599.1]
GH31
  ACRPHS_02865 [XUW30079.1]
  ACRPHS_04125 [XUW30316.1]
GH32
  ACRPHS_11520 [XUW27825.1]
  ACRPHS_11530 [XUW27827.1]
  ACRPHS_19750 [XUW29319.1]
GH33
  ACRPHS_21430 [XUW31867.1]
GH37
  ACRPHS_13405 (TreA) [XUW28160.1]
  ACRPHS_04395 [XUW31523.1]
GH38
  ACRPHS_08855 (MngB) [XUW31177.1]
GH43
  ACRPHS_17620 [XUW28933.1]
GH51
  ACRPHS_07550 [XUW30936.1]
GH73
  ACRPHS_13850 (FlgJ) [XUW28244.1]
GH77
  ACRPHS_01815 (MalQ) [XUW29883.1]
GH78
  ACRPHS_12875 [XUW28066.1]
GH102
  ACRPHS_04940 (MltA) [XUW30460.1]
GH103
  ACRPHS_05240 (MltB) [XUW30517.1]
GH127
  ACRPHS_06415 [XUW30731.1]
GH186
  ACRPHS_14005 [XUW31617.1]
  ACRPHS_07415 [XUW30910.1]
  ACRPHS_02970 [XUW30099.1]
GT1
  ACRPHS_17550 [XUW28920.1]
  ACRPHS_22165 [XUW31780.1]
GT2
  ACRPHS_14355 [XUW28333.1]
  ACRPHS_14000 (MdoH) [XUW28272.1]
  ACRPHS_07960 [XUW31015.1]
  ACRPHS_00735 [XUW29683.1]
  ACRPHS_00715 [XUW29680.1]
  ACRPHS_20875 (BcsA) [XUW29515.1]
  ACRPHS_18550 [XUW29105.1]
  ACRPHS_00695 [XUW29676.1]
  ACRPHS_21585 (ArnC) [XUW31892.1]
  ACRPHS_08035 (fragment) [XUW31030.1]
  ACRPHS_08070 [XUW31037.1]
  ACRPHS_19535 [XUW29277.1]
  ACRPHS_07965 [XUW31016.1]
  ACRPHS_19525 [XUW29275.1]
GT4
  ACRPHS_08045 [XUW31032.1]
  ACRPHS_00705 [XUW29678.1]
  ACRPHS_07970 [XUW31017.1]
  ACRPHS_07985 [XUW31020.1]
  ACRPHS_00725 [XUW31495.1]
  ACRPHS_00745 [XUW29685.1]
GT5
  ACRPHS_01780 (GlgA) [XUW29876.1]
GT8
  ACRPHS_08330 [XUW31083.1]
GT9
  ACRPHS_13555 [XUW28189.1]
  ACRPHS_00750 (RfaC) [XUW29686.1]
  ACRPHS_00720 [XUW29681.1]
  ACRPHS_00755 (RfaF) [XUW29687.1]
  ACRPHS_00710 (RfaQ) [XUW29679.1]
GT19
  ACRPHS_17290 (LpxB) [XUW28870.1]
GT20
  ACRPHS_09425 (OtsA) [XUW31277.1]
  ACRPHS_12675 [XUW28029.1]
GT26
  ACRPHS_20740 (WecG) [XUW29489.1]
GT28
  ACRPHS_17720 (MurG) [XUW28953.1]
GT30
  ACRPHS_00700 (WaaA) [XUW29677.1]
GT35
  ACRPHS_01810 (MalP) [XUW29882.1]
  ACRPHS_01785 (GlgP) [XUW29877.1]
GT51
  ACRPHS_17445 (MrcB) [XUW28901.1]
  ACRPHS_06170 (PbpC) [XUW30685.1]
  ACRPHS_19335 (MtgA) [XUW29242.1]
  ACRPHS_01900 (MrcA) [XUW29899.1]
GT56
  ACRPHS_20750 [XUW29491.1]
GT81
  ACRPHS_09050 [XUW31207.1]
GT83
  ACRPHS_21600 (ArnT) [XUW31895.1]
GT119
  ACRPHS_15695 (MrdB) [XUW31631.1]
  ACRPHS_17725 (FtsW) [XUW28954.1]
GT120
  ACRPHS_20745 (WzyE) [XUW29490.1]
GT121
  ACRPHS_00740 [XUW29684.1]
GT122
  ACRPHS_08040 [XUW31031.1]
  ACRPHS_07955 [XUW31014.1]
GTnc
  ACRPHS_10875 [XUW27703.1]
GTnc+GT2+GTnc
  ACRPHS_09225 [XUW31241.1]
PL38
  ACRPHS_17380 [XUW28888.1]
CE4
  ACRPHS_17080 (PuuE) [XUW28835.1]
CE9
  ACRPHS_15545 (NagA) [XUW28555.1]
CE11
  ACRPHS_17690 (LpxC) [XUW28947.1]
CBM48+GH13
  ACRPHS_11965 (TreZ) [XUW27906.1]
  ACRPHS_01765 (GlgB) [XUW29873.1]
  ACRPHS_01770 (GlgX) [XUW29874.1]
  ACRPHS_11975 (GlgX) [XUW27908.1]
CBM50
  ACRPHS_05215 (NlpD) [XUW30513.1]
  ACRPHS_09610 (MepM) [XUW31311.1]
CBM50+CBM50
  ACRPHS_02630 (AmiB) [XUW30034.1]
CBMnc
  ACRPHS_20060 (fragment) [XUW31675.1]